Organism: Ciceribacter ferrooxidans. Proteins placed by automatic annotation (unreviewed entries).

Sub-pathway: UDP from UMP (UMPK route)
Step 1 of 1: UMP kinase (EC 2.7.4.22). Genes: pyrH (EUU22_05180, A0A4Q2TJ50)
  UMP + ATP = UDP + ADP [RHEA:24400]

Sub-pathway: CTP from UDP
Step 2 of 2: CTP synthase (glutamine hydrolyzing) (EC 6.3.4.2). Genes: pyrG (EUU22_04960, A0A4Q2TJ02)
  UTP + L-glutamine + ATP + H2O = CTP + L-glutamate + ADP + phosphate + 2 H(+) [RHEA:26426]
  L-glutamine + H2O = L-glutamate + NH4(+) [RHEA:15889]
  UTP + NH4(+) + ATP = CTP + ADP + phosphate + 2 H(+) [RHEA:16597]

Pathway: CTP biosynthesis via de novo pathway (pyrimidine metabolism) in Ciceribacter ferrooxidans.
